Pathway: Biosynthesis of unsaturated fatty acids - Dickeya chrysanthemi
KEGG pathway dze01040
Organism: Dickeya chrysanthemi (Prokaryotes > Bacteria > Enterobacteria > Dickeya)
Derived from the reference map by orthology, which does not show that the pathway is active here.
Only part of this genome's gene assignments is listed here.
Class: Metabolism > Lipid metabolism

[Reactions]
Palmitoyl-CoA => Hexadecanoic acid. Palmitoyl-CoA + H2O <=> CoA + Hexadecanoic acid (R01274, EC 3.1.2.20, 3.1.2.-). Catalysed by acyl-CoA thioesterase II: Dd1591_3055; acyl-CoA thioesterase: Dd1591_2184.
